Mitochondrial fatty acid beta-oxidation in Poecilia latipinna

Class: Lipid metabolism. Proteins placed by automatic annotation (unreviewed entries).

Member: medium-chain acyl-CoA dehydrogenase (EC 1.3.8.7). Genes: ENSPLAG00000003792.1 (A0A3B3V6V9)
  hexanoyl-CoA + oxidized [electron-transfer flavoprotein] + H(+) = (2E)-hexenoyl-CoA + reduced [electron-transfer flavoprotein] [RHEA:43464]
  tetradecanoyl-CoA + oxidized [electron-transfer flavoprotein] + H(+) = (2E)-tetradecenoyl-CoA + reduced [electron-transfer flavoprotein] [RHEA:47316]
  oxidized [electron-transfer flavoprotein] + hexadecanoyl-CoA + H(+) = (2E)-hexadecenoyl-CoA + reduced [electron-transfer flavoprotein] [RHEA:43448]
  dodecanoyl-CoA + oxidized [electron-transfer flavoprotein] + H(+) = (2E)-dodecenoyl-CoA + reduced [electron-transfer flavoprotein] [RHEA:47296]
  a medium-chain 2,3-saturated fatty acyl-CoA + oxidized [electron-transfer flavoprotein] + H(+) = a medium-chain (2E)-enoyl-CoA + reduced [electron-transfer flavoprotein] [RHEA:14477]
  pentanoyl-CoA + oxidized [electron-transfer flavoprotein] + H(+) = (2E)-pentenoyl-CoA + reduced [electron-transfer flavoprotein] [RHEA:43456]
  decanoyl-CoA + oxidized [electron-transfer flavoprotein] + H(+) = (2E)-decenoyl-CoA + reduced [electron-transfer flavoprotein] [RHEA:48176]
  octanoyl-CoA + oxidized [electron-transfer flavoprotein] + H(+) = (2E)-octenoyl-CoA + reduced [electron-transfer flavoprotein] [RHEA:48180]
Member: long-chain-acyl-CoA dehydrogenase (EC 1.3.8.8). Genes: ENSPLAG00000017213.1 (A0A3B3ULX4)
  hexanoyl-CoA + oxidized [electron-transfer flavoprotein] + H(+) = (2E)-hexenoyl-CoA + reduced [electron-transfer flavoprotein] [RHEA:43464]
  tetradecanoyl-CoA + oxidized [electron-transfer flavoprotein] + H(+) = (2E)-tetradecenoyl-CoA + reduced [electron-transfer flavoprotein] [RHEA:47316]
  oxidized [electron-transfer flavoprotein] + hexadecanoyl-CoA + H(+) = (2E)-hexadecenoyl-CoA + reduced [electron-transfer flavoprotein] [RHEA:43448]
  dodecanoyl-CoA + oxidized [electron-transfer flavoprotein] + H(+) = (2E)-dodecenoyl-CoA + reduced [electron-transfer flavoprotein] [RHEA:47296]
  decanoyl-CoA + oxidized [electron-transfer flavoprotein] + H(+) = (2E)-decenoyl-CoA + reduced [electron-transfer flavoprotein] [RHEA:48176]
  octanoyl-CoA + oxidized [electron-transfer flavoprotein] + H(+) = (2E)-octenoyl-CoA + reduced [electron-transfer flavoprotein] [RHEA:48180]
  eicosanoyl-CoA + oxidized [electron-transfer flavoprotein] + H(+) = (2E)-eicosenoyl-CoA + reduced [electron-transfer flavoprotein] [RHEA:47236]
  octadecanoyl-CoA + oxidized [electron-transfer flavoprotein] + H(+) = (2E)-octadecenoyl-CoA + reduced [electron-transfer flavoprotein] [RHEA:47240]
  oxidized [electron-transfer flavoprotein] + (9Z)-octadecenoyl-CoA + H(+) = (2E,9Z)-octadecadienoyl-CoA + reduced [electron-transfer flavoprotein] [RHEA:47300]
  a long-chain 2,3-saturated fatty acyl-CoA + oxidized [electron-transfer flavoprotein] + H(+) = a long-chain (2E)-enoyl-CoA + reduced [electron-transfer flavoprotein] [RHEA:17721]
  (5Z)-tetradecenoyl-CoA + oxidized [electron-transfer flavoprotein] + H(+) = (2E,5Z)-tetradecadienoyl-CoA + reduced [electron-transfer flavoprotein] [RHEA:47448]
  docosanoyl-CoA + oxidized [electron-transfer flavoprotein] + H(+) = (2E)-docosenoyl-CoA + reduced [electron-transfer flavoprotein] [RHEA:47228]
  tetracosanoyl-CoA + oxidized [electron-transfer flavoprotein] + H(+) = (2E)-tetracosenoyl-CoA + reduced [electron-transfer flavoprotein] [RHEA:47232]
